beta-Lactam resistance - Polynucleobacter duraquae
KEGG pathway pdq01501
Organism: Polynucleobacter duraquae (Prokaryotes > Bacteria > Betaproteobacteria > Polynucleobacter)
Projected from a reference pathway through KEGG orthologs, so not all of it need apply to this organism.
Class: Human Diseases > Drug resistance: antimicrobial

Interactions and regulation (reference wiring, genes placed by orthology):
  Key: -> activation, -| inhibition, => induced expression, =| repressed expression, --- binding, -+- dissociation, ..> indirect effect, -/- lost interaction, ... state change.
  beta-Lactam antibiotics -| CL55_00000900 [mrcA]; CL55_00020090 [mrdA]; CL55_00001620 [ftsI]; the complex of CL55_00019720 [acrB] + CL55_00019730 [acrA] + CL55_00002670 [tolC]
  beta-Lactam antibiotics -> CL55_00019940 [ampG] (indirect effect)
  CL55_00019940 [ampG] -> CL55_00015110 [nagZ] (indirect effect)

Genes:
  CL55_00019940: Major Facilitator Superfamily [K08218]
  CL55_00015110: Beta-glucosidase-related glycosidase [K01207; EC 3.2.1.52]
  CL55_00019730: RND family efflux transporter, MFP subunit [K03585]
  CL55_00019720: Cation/multidrug efflux pump [K18138]
  CL55_00002670: Outer membrane protein [K12340]
  CL55_00000900: penicillin-binding protein, 1A family [K05366; EC 2.4.99.28, 3.4.16.4]
  CL55_00020090: penicillin-binding protein 2 [K05515; EC 3.4.16.4]
  CL55_00001620: Cell division protein FtsI/penicillin-binding protein 2 [K03587; EC 3.4.16.4]
